UDP-alpha-D-glucuronate biosynthesis in Muriicola jejuensis

Class: Nucleotide-sugar biosynthesis. Proteins placed by automatic annotation (unreviewed entries).

Sub-pathway: UDP-alpha-D-glucuronate from UDP-alpha-D-glucose
Step 1 of 1: UDP-glucose 6-dehydrogenase (EC 1.1.1.22). Genes: GWK09_13385 (A0A6P0UIA8)
  UDP-alpha-D-glucose + 2 NAD(+) + H2O = UDP-alpha-D-glucuronate + 2 NADH + 3 H(+) [RHEA:23596]
